Ribosome biogenesis in eukaryotes - Citrus sinensis (Valencia orange)
KEGG pathway cit03008
Organism: Citrus sinensis (Valencia orange) (Eukaryotes > Plants > Eudicots > Rue family)
The steps and any description are KEGG's general ones. This genome's genes are matched to them by orthology.
Class: Genetic Information Processing > Translation

Genes:
  102618939: putative casein kinase II subunit beta-4 isoform X1 [K03115]
  102621387: casein kinase II subunit beta-1 isoform X1 [K03115]
  102608753: casein kinase II subunit alpha-2-like [K03097; EC 2.7.11.1]
  102611814: casein kinase II subunit alpha-2 isoform X2 [K03097; EC 2.7.11.1]
  102619470: casein kinase II subunit alpha-2-like [K03097; EC 2.7.11.1]
  102628475: uncharacterized protein LOC102628475 isoform X3 [K14544]
  102608731: uncharacterized protein LOC102608731 isoform X2 [K14545]
  102614663: uncharacterized protein LOC102614663 [K14546]
  102623293: uncharacterized protein LOC102623293 isoform X2 [K14546]
  102629361: WD repeat-containing protein PCN [K14548]
  102621396: protein SLOW WALKER 1 [K14549]
  102629141: uncharacterized protein At3g06530 isoform X1 [K14550]
  102613363: uncharacterized protein LOC102613363 isoform X1 [K14552]
  102630664: U3 small nucleolar RNA-associated protein 18 homolog [K14553]
  102623825: U3 small nucleolar RNA-associated protein 21 homolog [K14554]
  102617966: protein TORMOZ EMBRYO DEFECTIVE isoform X1 [K14555]
  102607925: uncharacterized protein LOC102607925 isoform X1 [K14556]
  102625015: uncharacterized protein LOC102625015 [K14557]
  102614962: periodic tryptophan protein 2 [K14558]
  102624793: topless-related protein 1 isoform X1 [K14558]
  102625616: M phase phosphoprotein 10 [K14559]
  102618155: uncharacterized protein LOC102618155 [K14560]
  102623180: uncharacterized protein LOC102623180 [K14561]
  102629115: rRNA 2'-O-methyltransferase fibrillarin 1-like [K14563; EC 2.1.1.-]
  102628911: nucleolar protein 56-like isoform X1 [K14564]
  102607893: probable nucleolar protein 5-2 [K14565]
  102617154: probable nucleolar protein 5-2 [K14565]
  102625613: 13 kDa ribonucleoprotein-associated protein [K12845]
  102608573: H/ACA ribonucleoprotein complex subunit 4 [K11131; EC 5.4.99.-]
  102610926: H/ACA ribonucleoprotein complex subunit 2-like protein [K11129]
  102619891: putative H/ACA ribonucleoprotein complex subunit 1-like protein 1 [K11128]
  102608916: H/ACA ribonucleoprotein complex subunit 3-like protein [K11130]
  102629063: uncharacterized protein LOC102629063 [K14566]
  127901126: uncharacterized protein LOC127901126 [K14566]
  102624815: uncharacterized protein LOC102624815 [K14567]
  102606709: uncharacterized protein LOC102606709 [K14568; EC 2.1.1.260]
  102606875: ribosome biogenesis protein bms1-like isoform X1 [K14569]
  102610796: LOW QUALITY PROTEIN: uncharacterized protein LOC102610796 [K14569]
  102619249: uncharacterized protein LOC102619249 [K14569]
  102624913: RNA cytidine acetyltransferase 1-like isoform X1 [K14521; EC 2.3.1.-]
  102631349: probable RNA 3'-terminal phosphate cyclase-like protein [K11108]
  102610041: ribonucleases P/MRP protein subunit POP1 isoform X1 [K01164; EC 3.1.26.5]
  102620832: ribonuclease MRP protein subunit POP4 [K03538; EC 3.1.26.5]
  102617032: probable ribonuclease P/MRP protein subunit POP5 [K03537; EC 3.1.26.5]
  102614383: protein GAMETOPHYTE DEFECTIVE 1 [K03539; EC 3.1.26.5]
  102612254: small RNA degrading nuclease 5 [K14570; EC 3.1.-.-]
  102628898: small RNA degrading nuclease 3 isoform X4 [K14570; EC 3.1.-.-]
  102621451: oligoribonuclease [K13288; EC 3.1.-.-]
  102623051: 5'-3' exoribonuclease 3 isoform X1 [K12619; EC 3.1.13.-]
  102611795: uncharacterized protein LOC102611795 isoform X1 [K06943]
  102614112: nucleolar GTP-binding protein 1-like [K06943]
  102617598: nuclear/nucleolar GTPase 2 isoform X1 [K14537]
  102622968: guanine nucleotide-binding protein-like NSN1 [K14538]
  102623699: cell division control protein 48 homolog C [K14571]
  102612702: midasin isoform X1 [K14572]
  102622608: uncharacterized protein LOC102622608 isoform X1 [K14573]
  102614044: RNA-binding NOB1-like protein [K11883]
  102608440: GTP-binding nuclear protein Ran-3 [K07936]
  102612964: GTP-binding nuclear protein Ran1B [K07936]
  102609571: protein EXPORTIN 1A isoform X1 [K14290]
  102628152: uncharacterized protein LOC102628152 [K07562]
  102614879: eukaryotic translation initiation factor 6-2 [K03264]
  102622866: eukaryotic translation initiation factor 6-2-like [K03264]
  102611954: uncharacterized protein LOC102611954 [K14574]
  102622289: uncharacterized protein LOC102622289 [K14536; EC 3.6.5.-]
  102631094: GTPase LSG1-1-like isoform X1 [K14539; EC 3.6.1.-]
  102619152: adenylate kinase isoenzyme 6 homolog [K18532; EC 2.7.4.3]
  102613270: uncharacterized protein LOC102613270 [K07178; EC 2.7.11.1]
  102611766: serine/threonine-protein kinase rio2 [K07179; EC 2.7.11.1]
  112495960: 18S ribosomal RNA [K01979]
  112499108: 18S ribosomal RNA [K01979]
  127899577: 18S ribosomal RNA [K01979]
  127899578: 18S ribosomal RNA [K01979]
  127899579: 18S ribosomal RNA [K01979]
  127899580: 18S ribosomal RNA [K01979]
  127899582: 18S ribosomal RNA [K01979]
  127899583: 18S ribosomal RNA [K01979]
  127899584: 18S ribosomal RNA [K01979]
  127899585: 18S ribosomal RNA [K01979]
  127899586: 18S ribosomal RNA [K01979]
  127899587: 18S ribosomal RNA [K01979]
  127899588: 18S ribosomal RNA [K01979]
  127899589: 18S ribosomal RNA [K01979]
  127899590: 18S ribosomal RNA [K01979]
  127899591: 18S ribosomal RNA [K01979]
  127899593: 18S ribosomal RNA [K01979]
  127899594: 18S ribosomal RNA [K01979]
  127899595: 18S ribosomal RNA [K01979]
  127899596: 18S ribosomal RNA [K01979]
  127899597: 18S ribosomal RNA [K01979]
  127899598: 18S ribosomal RNA [K01979]
  127903172: 18S ribosomal RNA [K01979]
  112495819: 5.8S ribosomal RNA [K01986]
  112495962: 5.8S ribosomal RNA [K01986]
  127899458: 5.8S ribosomal RNA [K01986]
  127899462: 5.8S ribosomal RNA [K01986]
  127899470: 5.8S ribosomal RNA [K01986]
  127899475: 5.8S ribosomal RNA [K01986]
  127899482: 5.8S ribosomal RNA [K01986]
  127899491: 5.8S ribosomal RNA [K01986]
  127899499: 5.8S ribosomal RNA [K01986]
  127899510: 5.8S ribosomal RNA [K01986]
  127899520: 5.8S ribosomal RNA [K01986]
  127899528: 5.8S ribosomal RNA [K01986]
  127899534: 5.8S ribosomal RNA [K01986]
  127899540: 5.8S ribosomal RNA [K01986]
  127899547: 5.8S ribosomal RNA [K01986]
  127899557: 5.8S ribosomal RNA [K01986]
  127899566: 5.8S ribosomal RNA [K01986]
  127899576: 5.8S ribosomal RNA [K01986]
  127899581: 5.8S ribosomal RNA [K01986]
  127899592: 5.8S ribosomal RNA [K01986]
  127899599: 5.8S ribosomal RNA [K01986]
  127899608: 5.8S ribosomal RNA [K01986]
  127899621: 5.8S ribosomal RNA [K01986]
  127899622: 5.8S ribosomal RNA [K01986]
  127899625: 5.8S ribosomal RNA [K01986]
  127903574: 5.8S ribosomal RNA [K01986]
  112495961: 28S ribosomal RNA [K01982]
  112499109: 28S ribosomal RNA [K01982]
  127898865: 28S ribosomal RNA [K01982]
  127899600: 28S ribosomal RNA [K01982]
  127899601: 28S ribosomal RNA [K01982]
  127899602: 28S ribosomal RNA [K01982]
  127899603: 28S ribosomal RNA [K01982]
  127899604: 28S ribosomal RNA [K01982]
  127899605: 28S ribosomal RNA [K01982]
  127899606: 28S ribosomal RNA [K01982]
  127899607: 28S ribosomal RNA [K01982]
  127899609: 28S ribosomal RNA [K01982]
  127899610: 28S ribosomal RNA [K01982]
  127899611: 28S ribosomal RNA [K01982]
  127899612: 28S ribosomal RNA [K01982]
  127899613: 28S ribosomal RNA [K01982]
  127899614: 28S ribosomal RNA [K01982]
  127899615: 28S ribosomal RNA [K01982]
  127899616: 28S ribosomal RNA [K01982]
  127899617: 28S ribosomal RNA [K01982]
  127899618: 28S ribosomal RNA [K01982]
  127899619: 28S ribosomal RNA [K01982]
  127903173: 28S ribosomal RNA [K01982]
  127903174: 28S ribosomal RNA [K01982]
  112496474: 5S ribosomal RNA [K01981]
  112498684: 5S ribosomal RNA [K01981]
  112498701: 5S ribosomal RNA [K01981]
  127899455: 5S ribosomal RNA [K01981]
  127900078: 5S ribosomal RNA [K01981]
  127900155: 5S ribosomal RNA [K01981]
  127900199: 5S ribosomal RNA [K01981]
  127900201: 5S ribosomal RNA [K01981]
  127903152: 5S ribosomal RNA [K01981]
  127903159: 5S ribosomal RNA [K01981]
  127903168: 5S ribosomal RNA [K01981]
  127903171: 5S ribosomal RNA [K01981]
  127903175: 5S ribosomal RNA [K01981]
  127903176: 5S ribosomal RNA [K01981]
  127903177: 5S ribosomal RNA [K01981]
  127903178: 5S ribosomal RNA [K01981]
  127903179: 5S ribosomal RNA [K01981]
  127903180: 5S ribosomal RNA [K01981]
  127903181: 5S ribosomal RNA [K01981]
  127903182: 5S ribosomal RNA [K01981]
  127903183: 5S ribosomal RNA [K01981]
  127903184: 5S ribosomal RNA [K01981]
  127903185: 5S ribosomal RNA [K01981]
  127903186: 5S ribosomal RNA [K01981]
  127903187: 5S ribosomal RNA [K01981]
  127903188: 5S ribosomal RNA [K01981]
  127903189: 5S ribosomal RNA [K01981]
  127903190: 5S ribosomal RNA [K01981]
  127903191: 5S ribosomal RNA [K01981]
  127903192: 5S ribosomal RNA [K01981]
  127903193: 5S ribosomal RNA [K01981]
  127903194: 5S ribosomal RNA [K01981]
  127903195: 5S ribosomal RNA [K01981]
  127903196: 5S ribosomal RNA [K01981]
  127903197: 5S ribosomal RNA [K01981]
  127903198: 5S ribosomal RNA [K01981]
  127903199: 5S ribosomal RNA [K01981]
  127903200: 5S ribosomal RNA [K01981]
  127903201: 5S ribosomal RNA [K01981]
  127903202: 5S ribosomal RNA [K01981]
  127903203: 5S ribosomal RNA [K01981]
  127903204: 5S ribosomal RNA [K01981]
  127903205: 5S ribosomal RNA [K01981]
  127903206: 5S ribosomal RNA [K01981]
  127903207: 5S ribosomal RNA [K01981]
  127903208: 5S ribosomal RNA [K01981]
  127903209: 5S ribosomal RNA [K01981]
  127903210: 5S ribosomal RNA [K01981]
  127903211: 5S ribosomal RNA [K01981]
  127903212: 5S ribosomal RNA [K01981]
  127903213: 5S ribosomal RNA [K01981]
  127903214: 5S ribosomal RNA [K01981]
  127903215: 5S ribosomal RNA [K01981]
  127903216: 5S ribosomal RNA [K01981]
  127903217: 5S ribosomal RNA [K01981]
  127903218: 5S ribosomal RNA [K01981]
  127903219: 5S ribosomal RNA [K01981]
  127903220: 5S ribosomal RNA [K01981]
  127903221: 5S ribosomal RNA [K01981]
  127903222: 5S ribosomal RNA [K01981]
  127903223: 5S ribosomal RNA [K01981]
  127903224: 5S ribosomal RNA [K01981]
  127903225: 5S ribosomal RNA [K01981]
  127903226: 5S ribosomal RNA [K01981]
  127903227: 5S ribosomal RNA [K01981]
  127903228: 5S ribosomal RNA [K01981]
  127903229: 5S ribosomal RNA [K01981]
  127903230: 5S ribosomal RNA [K01981]
  127903232: 5S ribosomal RNA [K01981]
  127903233: 5S ribosomal RNA [K01981]
  127903234: 5S ribosomal RNA [K01981]
  127903235: 5S ribosomal RNA [K01981]
  127903236: 5S ribosomal RNA [K01981]
  127903237: 5S ribosomal RNA [K01981]
  127903238: 5S ribosomal RNA [K01981]
  127903239: 5S ribosomal RNA [K01981]
  127903240: 5S ribosomal RNA [K01981]
  127903241: 5S ribosomal RNA [K01981]
  127903242: 5S ribosomal RNA [K01981]
  127903243: 5S ribosomal RNA [K01981]
  127903244: 5S ribosomal RNA [K01981]
  127903245: 5S ribosomal RNA [K01981]
  127903246: 5S ribosomal RNA [K01981]
  127903247: 5S ribosomal RNA [K01981]
  127903248: 5S ribosomal RNA [K01981]
  127903249: 5S ribosomal RNA [K01981]
  127903250: 5S ribosomal RNA [K01981]
  127903251: 5S ribosomal RNA [K01981]
  127903252: 5S ribosomal RNA [K01981]
  127903253: 5S ribosomal RNA [K01981]
  127903254: 5S ribosomal RNA [K01981]
  127903255: 5S ribosomal RNA [K01981]
  127903256: 5S ribosomal RNA [K01981]
  127903257: 5S ribosomal RNA [K01981]
  127903258: 5S ribosomal RNA [K01981]
  127903259: 5S ribosomal RNA [K01981]
  127903260: 5S ribosomal RNA [K01981]
  127903261: 5S ribosomal RNA [K01981]
  127903262: 5S ribosomal RNA [K01981]
  127903263: 5S ribosomal RNA [K01981]
  127903264: 5S ribosomal RNA [K01981]
  127903265: 5S ribosomal RNA [K01981]
  127903266: 5S ribosomal RNA [K01981]
  127903267: 5S ribosomal RNA [K01981]
  127903268: 5S ribosomal RNA [K01981]
  127903269: 5S ribosomal RNA [K01981]
  127903270: 5S ribosomal RNA [K01981]
  127903271: 5S ribosomal RNA [K01981]
  127903272: 5S ribosomal RNA [K01981]
  127903273: 5S ribosomal RNA [K01981]
  127903274: 5S ribosomal RNA [K01981]
  127903275: 5S ribosomal RNA [K01981]
  127903276: 5S ribosomal RNA [K01981]
  127903277: 5S ribosomal RNA [K01981]
  127903278: 5S ribosomal RNA [K01981]
  127903279: 5S ribosomal RNA [K01981]
  127903280: 5S ribosomal RNA [K01981]
  127903281: 5S ribosomal RNA [K01981]
  127903282: 5S ribosomal RNA [K01981]
  127903283: 5S ribosomal RNA [K01981]
  127903284: 5S ribosomal RNA [K01981]
  127903285: 5S ribosomal RNA [K01981]
  127903286: 5S ribosomal RNA [K01981]
  127903287: 5S ribosomal RNA [K01981]
  127903288: 5S ribosomal RNA [K01981]
  127903289: 5S ribosomal RNA [K01981]
  127903290: 5S ribosomal RNA [K01981]
  127903291: 5S ribosomal RNA [K01981]
  127903292: 5S ribosomal RNA [K01981]
  127903293: 5S ribosomal RNA [K01981]
  127903294: 5S ribosomal RNA [K01981]
  127903295: 5S ribosomal RNA [K01981]
  127903296: 5S ribosomal RNA [K01981]
  127903297: 5S ribosomal RNA [K01981]
  127903298: 5S ribosomal RNA [K01981]
  127903299: 5S ribosomal RNA [K01981]
  127903300: 5S ribosomal RNA [K01981]
  127903301: 5S ribosomal RNA [K01981]
  127903302: 5S ribosomal RNA [K01981]
  127903303: 5S ribosomal RNA [K01981]
  127903304: 5S ribosomal RNA [K01981]
  127903305: 5S ribosomal RNA [K01981]
  127903306: 5S ribosomal RNA [K01981]
  127903307: 5S ribosomal RNA [K01981]
  127903308: 5S ribosomal RNA [K01981]
  127903309: 5S ribosomal RNA [K01981]
  127903310: 5S ribosomal RNA [K01981]
  127903311: 5S ribosomal RNA [K01981]
  127903312: 5S ribosomal RNA [K01981]
  127903313: 5S ribosomal RNA [K01981]
  127903314: 5S ribosomal RNA [K01981]
  127903315: 5S ribosomal RNA [K01981]
  127903316: 5S ribosomal RNA [K01981]
  127903317: 5S ribosomal RNA [K01981]
  127903318: 5S ribosomal RNA [K01981]
  127903319: 5S ribosomal RNA [K01981]
  127903320: 5S ribosomal RNA [K01981]
  127903321: 5S ribosomal RNA [K01981]
  127903322: 5S ribosomal RNA [K01981]
  127903323: 5S ribosomal RNA [K01981]
  127903324: 5S ribosomal RNA [K01981]
  127903325: 5S ribosomal RNA [K01981]
  127903326: 5S ribosomal RNA [K01981]
  127903327: 5S ribosomal RNA [K01981]
  127903328: 5S ribosomal RNA [K01981]
  127903329: 5S ribosomal RNA [K01981]
  127903330: 5S ribosomal RNA [K01981]
  127903331: 5S ribosomal RNA [K01981]
  127903332: 5S ribosomal RNA [K01981]
  127903333: 5S ribosomal RNA [K01981]
  127903334: 5S ribosomal RNA [K01981]
  127903335: 5S ribosomal RNA [K01981]
  127903336: 5S ribosomal RNA [K01981]
  127903337: 5S ribosomal RNA [K01981]
  127903338: 5S ribosomal RNA [K01981]
  127903339: 5S ribosomal RNA [K01981]
  127903340: 5S ribosomal RNA [K01981]
  127903341: 5S ribosomal RNA [K01981]
  127903342: 5S ribosomal RNA [K01981]
  127903343: 5S ribosomal RNA [K01981]
  127903344: 5S ribosomal RNA [K01981]
  127903345: 5S ribosomal RNA [K01981]
  127903346: 5S ribosomal RNA [K01981]
  127903347: 5S ribosomal RNA [K01981]
  127903348: 5S ribosomal RNA [K01981]
  127903349: 5S ribosomal RNA [K01981]
  127903350: 5S ribosomal RNA [K01981]
  127903351: 5S ribosomal RNA [K01981]
  127903353: 5S ribosomal RNA [K01981]
  127903354: 5S ribosomal RNA [K01981]
  127903355: 5S ribosomal RNA [K01981]
  127903356: 5S ribosomal RNA [K01981]
  127903357: 5S ribosomal RNA [K01981]
  127903358: 5S ribosomal RNA [K01981]
  127903359: 5S ribosomal RNA [K01981]
  127903360: 5S ribosomal RNA [K01981]
  127903361: 5S ribosomal RNA [K01981]
  127903362: 5S ribosomal RNA [K01981]
  127903363: 5S ribosomal RNA [K01981]
  127903364: 5S ribosomal RNA [K01981]
  127903365: 5S ribosomal RNA [K01981]
  127903366: 5S ribosomal RNA [K01981]
  127903367: 5S ribosomal RNA [K01981]
  127903368: 5S ribosomal RNA [K01981]
  127903369: 5S ribosomal RNA [K01981]
  127903370: 5S ribosomal RNA [K01981]
  127903371: 5S ribosomal RNA [K01981]
  127903372: 5S ribosomal RNA [K01981]
  127903373: 5S ribosomal RNA [K01981]
  127903374: 5S ribosomal RNA [K01981]
  127903375: 5S ribosomal RNA [K01981]
  127903376: 5S ribosomal RNA [K01981]
  127903377: 5S ribosomal RNA [K01981]
  127903378: 5S ribosomal RNA [K01981]
  127903379: 5S ribosomal RNA [K01981]
  127903380: 5S ribosomal RNA [K01981]
  127903381: 5S ribosomal RNA [K01981]
  127903382: 5S ribosomal RNA [K01981]
  127903384: 5S ribosomal RNA [K01981]
  127903385: 5S ribosomal RNA [K01981]
  127903386: 5S ribosomal RNA [K01981]
  127903387: 5S ribosomal RNA [K01981]
  127903388: 5S ribosomal RNA [K01981]
  127903389: 5S ribosomal RNA [K01981]
  127903390: 5S ribosomal RNA [K01981]
  127903391: 5S ribosomal RNA [K01981]
  127903392: 5S ribosomal RNA [K01981]
  127903393: 5S ribosomal RNA [K01981]
  127903394: 5S ribosomal RNA [K01981]
  127903395: 5S ribosomal RNA [K01981]
  127903396: 5S ribosomal RNA [K01981]
  127903397: 5S ribosomal RNA [K01981]
  127903398: 5S ribosomal RNA [K01981]
  127903399: 5S ribosomal RNA [K01981]
  127903400: 5S ribosomal RNA [K01981]
  127903401: 5S ribosomal RNA [K01981]
  127903402: 5S ribosomal RNA [K01981]
  127903403: 5S ribosomal RNA [K01981]
  127903404: 5S ribosomal RNA [K01981]
  127903405: 5S ribosomal RNA [K01981]
  127903406: 5S ribosomal RNA [K01981]
  127903407: 5S ribosomal RNA [K01981]
  127903408: 5S ribosomal RNA [K01981]
  127903409: 5S ribosomal RNA [K01981]
  127903410: 5S ribosomal RNA [K01981]
  127903411: 5S ribosomal RNA [K01981]
  127903412: 5S ribosomal RNA [K01981]
  127903413: 5S ribosomal RNA [K01981]
  127903414: 5S ribosomal RNA [K01981]
  127903415: 5S ribosomal RNA [K01981]
  127903416: 5S ribosomal RNA [K01981]
  127903417: 5S ribosomal RNA [K01981]
  127903418: 5S ribosomal RNA [K01981]
  127903419: 5S ribosomal RNA [K01981]
  127903420: 5S ribosomal RNA [K01981]
  127903421: 5S ribosomal RNA [K01981]
  127903422: 5S ribosomal RNA [K01981]
  127903423: 5S ribosomal RNA [K01981]
  127903424: 5S ribosomal RNA [K01981]
  127903425: 5S ribosomal RNA [K01981]
  127903426: 5S ribosomal RNA [K01981]
  127903427: 5S ribosomal RNA [K01981]
  127903428: 5S ribosomal RNA [K01981]
  127903429: 5S ribosomal RNA [K01981]
  127903430: 5S ribosomal RNA [K01981]
  127903431: 5S ribosomal RNA [K01981]
  127903432: 5S ribosomal RNA [K01981]
  127903433: 5S ribosomal RNA [K01981]
  127903434: 5S ribosomal RNA [K01981]
  127903435: 5S ribosomal RNA [K01981]
  127903436: 5S ribosomal RNA [K01981]
  127903437: 5S ribosomal RNA [K01981]
  127903438: 5S ribosomal RNA [K01981]
  127903439: 5S ribosomal RNA [K01981]
  127903440: 5S ribosomal RNA [K01981]
  127903441: 5S ribosomal RNA [K01981]
  127903442: 5S ribosomal RNA [K01981]
  127903443: 5S ribosomal RNA [K01981]
  127903444: 5S ribosomal RNA [K01981]
  127903445: 5S ribosomal RNA [K01981]
  127903446: 5S ribosomal RNA [K01981]
  127903447: 5S ribosomal RNA [K01981]
  127903448: 5S ribosomal RNA [K01981]
  127903449: 5S ribosomal RNA [K01981]
  127903450: 5S ribosomal RNA [K01981]
  127903451: 5S ribosomal RNA [K01981]
  127903452: 5S ribosomal RNA [K01981]
  127903453: 5S ribosomal RNA [K01981]
  127903454: 5S ribosomal RNA [K01981]
  127903455: 5S ribosomal RNA [K01981]
  127903456: 5S ribosomal RNA [K01981]
  127903457: 5S ribosomal RNA [K01981]
  127903458: 5S ribosomal RNA [K01981]
  127903459: 5S ribosomal RNA [K01981]
  127903460: 5S ribosomal RNA [K01981]
  127903461: 5S ribosomal RNA [K01981]
  127903462: 5S ribosomal RNA [K01981]
  127903463: 5S ribosomal RNA [K01981]
  127903464: 5S ribosomal RNA [K01981]
  127903465: 5S ribosomal RNA [K01981]
  127903466: 5S ribosomal RNA [K01981]
  127903467: 5S ribosomal RNA [K01981]
  127903468: 5S ribosomal RNA [K01981]
  127903469: 5S ribosomal RNA [K01981]
  127903470: 5S ribosomal RNA [K01981]
  127903471: 5S ribosomal RNA [K01981]
  127903472: 5S ribosomal RNA [K01981]
  127903473: 5S ribosomal RNA [K01981]
  127903474: 5S ribosomal RNA [K01981]
  127903475: 5S ribosomal RNA [K01981]
  127903476: 5S ribosomal RNA [K01981]
  127903477: 5S ribosomal RNA [K01981]
  127903478: 5S ribosomal RNA [K01981]
  127903479: 5S ribosomal RNA [K01981]
  127903480: 5S ribosomal RNA [K01981]
  127903481: 5S ribosomal RNA [K01981]
  127903482: 5S ribosomal RNA [K01981]
  127903483: 5S ribosomal RNA [K01981]
  127903484: 5S ribosomal RNA [K01981]
  127903485: 5S ribosomal RNA [K01981]
  127903486: 5S ribosomal RNA [K01981]
  127903487: 5S ribosomal RNA [K01981]
  127903488: 5S ribosomal RNA [K01981]
  127903489: 5S ribosomal RNA [K01981]
  127903490: 5S ribosomal RNA [K01981]
  127903491: 5S ribosomal RNA [K01981]
  127903492: 5S ribosomal RNA [K01981]
  127903493: 5S ribosomal RNA [K01981]
  127903494: 5S ribosomal RNA [K01981]
  127903495: 5S ribosomal RNA [K01981]
  127903496: 5S ribosomal RNA [K01981]
  127903497: 5S ribosomal RNA [K01981]
  127903498: 5S ribosomal RNA [K01981]
  127903499: 5S ribosomal RNA [K01981]
  127903500: 5S ribosomal RNA [K01981]
  127903501: 5S ribosomal RNA [K01981]
  127903502: 5S ribosomal RNA [K01981]
  127903503: 5S ribosomal RNA [K01981]
  127903504: 5S ribosomal RNA [K01981]
  127903505: 5S ribosomal RNA [K01981]
  127903506: 5S ribosomal RNA [K01981]
  127903507: 5S ribosomal RNA [K01981]
  127903508: 5S ribosomal RNA [K01981]
  127903509: 5S ribosomal RNA [K01981]
  127903510: 5S ribosomal RNA [K01981]
  127903511: 5S ribosomal RNA [K01981]
  127903512: 5S ribosomal RNA [K01981]
  127903513: 5S ribosomal RNA [K01981]
  127903514: 5S ribosomal RNA [K01981]
  127903515: 5S ribosomal RNA [K01981]
  127903516: 5S ribosomal RNA [K01981]
  127903517: 5S ribosomal RNA [K01981]
  127903518: 5S ribosomal RNA [K01981]
  127903519: 5S ribosomal RNA [K01981]
  127903520: 5S ribosomal RNA [K01981]
  127903521: 5S ribosomal RNA [K01981]
  127903522: 5S ribosomal RNA [K01981]
  127903523: 5S ribosomal RNA [K01981]
  127903524: 5S ribosomal RNA [K01981]
  127903525: 5S ribosomal RNA [K01981]
  127903526: 5S ribosomal RNA [K01981]
  127903527: 5S ribosomal RNA [K01981]
  127903528: 5S ribosomal RNA [K01981]
  127903529: 5S ribosomal RNA [K01981]
  127903530: 5S ribosomal RNA [K01981]
  127903531: 5S ribosomal RNA [K01981]
  127903532: 5S ribosomal RNA [K01981]
  127903533: 5S ribosomal RNA [K01981]
  127903534: 5S ribosomal RNA [K01981]
  127903535: 5S ribosomal RNA [K01981]
  127903536: 5S ribosomal RNA [K01981]
  127903537: 5S ribosomal RNA [K01981]
  127903538: 5S ribosomal RNA [K01981]
  127903539: 5S ribosomal RNA [K01981]
  127903540: 5S ribosomal RNA [K01981]
  127903541: 5S ribosomal RNA [K01981]
  127903542: 5S ribosomal RNA [K01981]
  127903543: 5S ribosomal RNA [K01981]
  127903544: 5S ribosomal RNA [K01981]
  127903545: 5S ribosomal RNA [K01981]
  127903546: 5S ribosomal RNA [K01981]
  127903547: 5S ribosomal RNA [K01981]
  127903548: 5S ribosomal RNA [K01981]
  127903549: 5S ribosomal RNA [K01981]
  127903550: 5S ribosomal RNA [K01981]
  127903551: 5S ribosomal RNA [K01981]
  127903552: 5S ribosomal RNA [K01981]
  127903553: 5S ribosomal RNA [K01981]
  127903554: 5S ribosomal RNA [K01981]
  127903555: 5S ribosomal RNA [K01981]
  127903556: 5S ribosomal RNA [K01981]
  127903557: 5S ribosomal RNA [K01981]
  127903558: 5S ribosomal RNA [K01981]
  127903559: 5S ribosomal RNA [K01981]
  127903560: 5S ribosomal RNA [K01981]
  127903561: 5S ribosomal RNA [K01981]
  127903563: 5S ribosomal RNA [K01981]
  127903564: 5S ribosomal RNA [K01981]
  127903565: 5S ribosomal RNA [K01981]
  127903566: 5S ribosomal RNA [K01981]
  127903573: 5S ribosomal RNA [K01981]
  127903577: 5S ribosomal RNA [K01981]
  127903579: 5S ribosomal RNA [K01981]
  127903588: 5S ribosomal RNA [K01981]
  127903590: 5S ribosomal RNA [K01981]
  127903594: 5S ribosomal RNA [K01981]
  127903600: 5S ribosomal RNA [K01981]
  127903608: 5S ribosomal RNA [K01981]
  127903618: 5S ribosomal RNA [K01981]
  127903626: 5S ribosomal RNA [K01981]
  112499105: small nucleolar RNA U3 [K14483]
  112499106: small nucleolar RNA U3 [K14483]
  112499107: small nucleolar RNA U3 [K14483]
  127901700: small nucleolar RNA U3 [K14483]
  CisiCr005 (4271181): 5S ribosomal RNA [K01981]
